One subsystem of EMBL GEMs Leptolinea tardivitalis YMTK 2, a genome-scale metabolic model of Leptolinea tardivitalis YMTK 2: 3 reactions and 5 genes.
The model file names no subsystems; reactions are grouped by the subsystem or pathway that their identifiers have in BiGG, VMH, KEGG or MetaCyc, so a group may be only a fragment of its pathway.

1. Acyl Carrier Protein Synthase, EC 3.6.1.-
   CoA + H2O => 2 H+ + Pantetheine 4'-phosphate + Adenosine 3',5'-bisphosphate  (cytosol)
   Genes: WP_062421277.1 or WP_062421491.1

2. 5,10-methylenetetrahydrofolate reductase (FADH2), EC 1.7.99.5
   FADH2 + H+ + 5,10-Methylenetetrahydrofolate => 5-Methyltetrahydrofolate + FAD  (cytosol)
   Genes: WP_062421274.1 or WP_081419853.1

3. Phosphopantothenate-cysteine ligase, EC 6.3.2.5
   D-4'-Phosphopantothenate + CTP + L-Cysteine => N-((R)-4-Phosphopantothenoyl)-L-cysteine + CDP + H+ + Phosphate  (cytosol)
   Genes: WP_062421357.1

Subsystem: Vitamins and Cofactor Biosynthesis